Malonyl-CoA biosynthesis in Bacteroides reticulotermitis

Class: Lipid metabolism. Proteins placed by automatic annotation (unreviewed entries).

Other members. Genes: GGR06_000069 (A0A840CQZ3)
